Prostaglandin biosynthesis in Erpornis zantholeuca

Class: Lipid metabolism. Proteins placed by automatic annotation (unreviewed entries).

Member: prostaglandin-E synthase (EC 5.3.99.3). Genes: Ptges2 (ERPZAN_R08225, A0A7L2X8I0)
  prostaglandin H2 = prostaglandin E2 [RHEA:12893]
  prostaglandin H2 = (12S)-hydroxy-(5Z,8E,10E)-heptadecatrienoate + malonaldehyde [RHEA:48644]
Member. Genes: Ptgs1 (ERPZAN_R04368, A0A7L2XQG4)
  (9Z,12Z)-octadecadienoate + AH2 + O2 = (13S)-hydroxy-(9Z,11E)-octadecadienoate + A + H2O [RHEA:75451]
  (9Z,12Z)-octadecadienoate + AH2 + O2 = (13R)-hydroxy-(9Z,11E)-octadecadienoate + A + H2O [RHEA:75455]
  (9Z,12Z)-octadecadienoate + AH2 + O2 = (9R)-hydroxy-(10E,12Z)-octadecadienoate + A + H2O [RHEA:75447]
  (9Z,12Z)-octadecadienoate + AH2 + O2 = (9S)-hydroxy-(10E,12Z)-octadecadienoate + A + H2O [RHEA:75459]
Member. Genes: Ptgs2 (ERPZAN_R06347, A0A7L2XR95)
  (9Z,12Z)-octadecadienoate + AH2 + O2 = (9S)-hydroxy-(10E,12Z)-octadecadienoate + A + H2O [RHEA:75459]
  (9Z,12Z)-octadecadienoate + AH2 + O2 = (9R)-hydroxy-(10E,12Z)-octadecadienoate + A + H2O [RHEA:75447]
  (9Z,12Z)-octadecadienoate + AH2 + O2 = (13S)-hydroxy-(9Z,11E)-octadecadienoate + A + H2O [RHEA:75451]
  (9Z,12Z)-octadecadienoate + AH2 + O2 = (13R)-hydroxy-(9Z,11E)-octadecadienoate + A + H2O [RHEA:75455]
